Organism: Mycolicibacterium aurum. Proteins placed by automatic annotation (unreviewed entries).

Sub-pathway: XMP from IMP
Step 1 of 1: IMP dehydrogenase (EC 1.1.1.205). Genes: guaB_1 (NCTC10437_01227, A0A448II17)
  IMP + NAD(+) + H2O = XMP + NADH + H(+) [RHEA:11708]

Pathway: XMP biosynthesis via de novo pathway (purine metabolism) in Mycolicibacterium aurum.
